Hydrogen sulfide biosynthesis in Dyella solisilvae

Class: Sulfur metabolism. Proteins placed by automatic annotation (unreviewed entries).

Sub-pathway: sulfite from sulfate
Step 1 of 3: sulfate adenylyltransferase (EC 2.7.7.4). Genes: cysD (DVT68_06360, A0A370KCR8)
  sulfate + ATP + H(+) = adenosine 5'-phosphosulfate + diphosphate [RHEA:18133]
Step 1 of 3: sulfate adenylyltransferase (EC 2.7.7.4); adenylyl-sulfate kinase (EC 2.7.1.25). Genes: cysC (DVT68_01620, A0A370KAU5), cysC (DVT68_06355, A0A370KDA9)
  sulfate + ATP + H(+) = adenosine 5'-phosphosulfate + diphosphate [RHEA:18133]
  adenosine 5'-phosphosulfate + ATP = 3'-phosphoadenylyl sulfate + ADP + H(+) [RHEA:24152]
Step 3 of 3: phosphoadenylyl-sulfate reductase (thioredoxin) (EC 1.8.4.8). Genes: cysH (DVT68_01625, A0A370KAB5)
  [thioredoxin]-disulfide + sulfite + adenosine 3',5'-bisphosphate + 2 H(+) = [thioredoxin]-dithiol + 3'-phosphoadenylyl sulfate [RHEA:11724]

Sub-pathway: hydrogen sulfide from sulfite (NADPH route)
Step 1 of 1: assimilatory sulfite reductase (NADPH) (EC 1.8.1.2). Genes: cysI (DVT68_01630, A0A370KAB4), DVT68_01635 (A0A370KBW9)
  hydrogen sulfide + 3 NADP(+) + 3 H2O = sulfite + 3 NADPH + 4 H(+) [RHEA:13801]
